Organism: Actinidia chinensis
Source: MapMan bin assignment (PLAZA 5.0)

Genes assigned to this bin (2):
- Actinidia03085
- Actinidia31794

MapMan bin: External stimuli response > pathogen > effector-triggered immunity (ETI) network > co-regulatory protein (RAR1)
Identifier: 26.9.2.5
Parent bin: External stimuli response > pathogen > effector-triggered immunity (ETI) network
